Valine, leucine, and isoleucine metabolism in Acidiphilium multivorum AIU301
Subsystem of EMBL GEMs Acidiphilium multivorum AIU301, a genome-scale metabolic model of Acidiphilium multivorum AIU301. It holds 18 reactions and 19 genes.
The model file names no subsystems; reactions are grouped by the subsystem or pathway that their identifiers have in BiGG, VMH, KEGG or MetaCyc, so a group may be only a fragment of its pathway.

- H2O + (S)-3-Hydroxyisobutyryl-CoA => Coenzyme A + H+ + 3-Hydroxy-2-methylpropanoate in the cytosol. 3-hydroxyisobutyryl-CoA hydrolase (EC 3.1.2.4), encoded by WP_013639420.1.
- Nicotinamide adenine dinucleotide + 3-Hydroxy-2-methylpropanoate => H+ + Nicotinamide adenine dinucleotide - reduced + (S)-Methylmalonate semialdehyde in the cytosol. 3-hydroxyisobutyrate dehydrogenase (EC 1.1.1.35), encoded by WP_013639876.1.
- H+ + 2 Pyruvate => (S)-2-Acetolactate + CO2 in the cytosol. Acetolactate synthase (EC 2.2.1.6), encoded by WP_013641060.1 and WP_013641061.1.
- (R)-2,3-Dihydroxy-3-methylbutanoate + Nicotinamide adenine dinucleotide phosphate <=> (S)-2-Acetolactate + H+ + Nicotinamide adenine dinucleotide phosphate - reduced in the cytosol. Ketol-acid reductoisomerase (2,3-dihydroxy-3-methylbutanoate) (EC 1.1.1.86), encoded by WP_007422622.1.
- O2 + 2 Isobutyryl-CoA => 2 H2O + 2 2-Methylprop-2-enoyl-CoA in the cytosol. Acyl CoA dehydrogenase  isobutyryl CoA (EC 1.3.99.2), encoded by WP_013640081.1.
- (R)-2,3-Dihydroxy-3-methylbutanoate => 3-Methyl-2-oxobutanoate + H2O in the cytosol. Dihydroxy-acid dehydratase (2,3-dihydroxy-3-methylbutanoate) (EC 4.2.1.9), encoded by WP_007421687.1 or WP_007422795.1 or WP_013640599.1 or WP_013640840.1.
- 3-Methyl-2-oxobutanoate + Acetyl-CoA + H2O => 3-Carboxy-3-hydroxy-4-methylpentanoate + Coenzyme A + H+ in the cytosol. 2-isopropylmalate synthase (EC 2.3.3.13), encoded by WP_007423002.1.
- 2-Isopropylmaleate + H2O <=> 3-Carboxy-3-hydroxy-4-methylpentanoate in the cytosol. 2-isopropylmalate hydratase (EC 4.2.1.33), encoded by WP_013640568.1 or (WP_007423448.1 and WP_013640568.1).
- 2-Oxoglutarate + L-Valine <=> 3-Methyl-2-oxobutanoate + L-Glutamate in the cytosol. Valine transaminase (EC 2.6.1.6), encoded by WP_007422859.1.
- 2-Oxoglutarate + L-Isoleucine <=> (S)-3-Methyl-2-oxopentanoate + L-Glutamate in the cytosol. Isoleucine transaminase (EC 2.6.1.42), encoded by WP_007422859.1.
- 4-Methyl-2-oxopentanoate + L-Glutamate => 2-Oxoglutarate + L-Leucine in the cytosol. Leucine transaminase (irreversible) (EC 2.6.1.67), encoded by WP_007422859.1.
- 3-Carboxy-2-hydroxy-4-methylpentanoate + Nicotinamide adenine dinucleotide => 3-Carboxy-4-methyl-2-oxopentanoate + H+ + Nicotinamide adenine dinucleotide - reduced in the cytosol. 3-isopropylmalate dehydrogenase (EC 1.1.1.85), encoded by WP_013640567.1.
- 3-Carboxy-4-methyl-2-oxopentanoate + H+ => 4-Methyl-2-oxopentanoate + CO2 in the cytosol. 2-Oxo-4-methyl-3-carboxypentanoate decarboxylation (EC 1.1.1.85), spontaneous (no gene).
- 3-Carboxy-2-hydroxy-4-methylpentanoate <=> 2-Isopropylmaleate + H2O in the cytosol. 3-isopropylmalate dehydratase (EC 4.2.1.33), encoded by WP_013640568.1 or (WP_007423448.1 and WP_013640568.1).
- L-Threonine => 2-Oxobutanoate + Ammonium in the cytosol. L-threonine deaminase (EC 4.3.1.19), encoded by WP_007421934.1 or WP_007422524.1 or WP_013640448.1 or WP_048858121.1.
- 2-Oxobutanoate + H+ + Pyruvate => (S)-2-Aceto-2-hydroxybutanoate + CO2 in the cytosol. 2-aceto-2-hydroxybutanoate synthase (EC 2.2.1.6), encoded by WP_013641060.1 and WP_013641061.1.
- (S)-2-Aceto-2-hydroxybutanoate + H+ + Nicotinamide adenine dinucleotide phosphate - reduced <=> (R)-2,3-Dihydroxy-3-methylpentanoate + Nicotinamide adenine dinucleotide phosphate in the cytosol. Ketol-acid reductoisomerase (2-Acetolactate) (EC 1.1.1.86), encoded by WP_007422622.1.
- (R)-2,3-Dihydroxy-3-methylpentanoate => (S)-3-Methyl-2-oxopentanoate + H2O in the cytosol. Dihydroxy-acid dehydratase (2,3-dihydroxy-3-methylpentanoate) (EC 4.2.1.9), encoded by WP_007421687.1 or WP_007422795.1 or WP_013640599.1 or WP_013640840.1.

Genes: WP_013639420.1, WP_013641060.1, WP_013641061.1, WP_013640081.1, WP_007421687.1, WP_007422795.1, WP_013640599.1, WP_013640840.1, WP_013639876.1, WP_007422859.1, WP_013640567.1, WP_013640568.1, WP_007423448.1, WP_007423002.1, WP_007422622.1, WP_007421934.1, WP_007422524.1, WP_013640448.1, WP_048858121.1